L-leucine degradation in Homo sapiens

Class: Amino-acid degradation. Proteins placed by automatic annotation (unreviewed entries).

Sub-pathway: (S)-3-hydroxy-3-methylglutaryl-CoA from 3-isovaleryl-CoA
Step 1 of 3: isovaleryl-CoA dehydrogenase (EC 1.3.8.4); short-chain acyl-CoA dehydrogenase (EC 1.3.8.1). Genes: IVD (A0A0A0MT83), A0A384MR53
  3-methylbutanoyl-CoA + oxidized [electron-transfer flavoprotein] + H(+) = 3-methylbut-2-enoyl-CoA + reduced [electron-transfer flavoprotein] [RHEA:12276]
  pentanoyl-CoA + oxidized [electron-transfer flavoprotein] + H(+) = (2E)-pentenoyl-CoA + reduced [electron-transfer flavoprotein] [RHEA:43456]
  hexanoyl-CoA + oxidized [electron-transfer flavoprotein] + H(+) = (2E)-hexenoyl-CoA + reduced [electron-transfer flavoprotein] [RHEA:43464]
  butanoyl-CoA + oxidized [electron-transfer flavoprotein] + H(+) = (2E)-butenoyl-CoA + reduced [electron-transfer flavoprotein] [RHEA:24004]
Step 1 of 3: isovaleryl-CoA dehydrogenase (EC 1.3.8.4); short-chain acyl-CoA dehydrogenase (EC 1.3.8.1). Genes: IVD (A0A0S2Z4K7)
  3-methylbutanoyl-CoA + oxidized [electron-transfer flavoprotein] + H(+) = 3-methylbut-2-enoyl-CoA + reduced [electron-transfer flavoprotein] [RHEA:12276]
  hexanoyl-CoA + oxidized [electron-transfer flavoprotein] + H(+) = (2E)-hexenoyl-CoA + reduced [electron-transfer flavoprotein] [RHEA:43464]
  pentanoyl-CoA + oxidized [electron-transfer flavoprotein] + H(+) = (2E)-pentenoyl-CoA + reduced [electron-transfer flavoprotein] [RHEA:43456]
  butanoyl-CoA + oxidized [electron-transfer flavoprotein] + H(+) = (2E)-butenoyl-CoA + reduced [electron-transfer flavoprotein] [RHEA:24004]
Step 2 of 3: methylcrotonoyl-CoA carboxylase (EC 6.4.1.4). Genes: B3KR24, MCCC2 (D6R9R1), A0A140VK29
  3-methylbut-2-enoyl-CoA + hydrogencarbonate + ATP = 3-methyl-(2E)-glutaconyl-CoA + ADP + phosphate + H(+) [RHEA:13589]

Not placed at a step:
Other members. Genes: MCCC2 (hCG_37849, A0A0S2Z5W6), IVD (A0A499FJ05), MCCC2 (A0A804HKI8)
